Carnitine biosynthesis in Dissostichus mawsoni

Class: Amine and polyamine biosynthesis. Proteins placed by automatic annotation (unreviewed entries).

Other members. Genes: F7725_026615 (A0A7J5X7J2)
